Vitamin B6 metabolism in Yersinia canariae
Subsystem of 2607663.3 (emmamglass/ProbioticsAndWomensHealth), a genome-scale metabolic model of Yersinia canariae. It holds 15 reactions and 15 genes.
The model file names no subsystems; reactions are grouped by the subsystem or pathway that their identifiers have in BiGG, VMH, KEGG or MetaCyc, so a group may be only a fragment of its pathway.
Gene identifiers with a prefix, such as rsk:RSKD131_0231, appear to be sequence matches in KEGG and can belong to other species.

1. 2.7.1.35 (Plastidal) (rxn38692_c), EC 2.7.1.-
   Pyridoxol + ATP <=> ADP + H+ + Pyridoxine phosphate  (cytosol)
   Genes: rsk:RSKD131_0231 or yca:F0T03_10380

2. 1.4.3.5 (Plastidal) (rxn38693_c)
   O2 + Pyridoxine phosphate => Pyridoxal phosphate + H2O2  (cytosol)
   Genes: yca:F0T03_10370

3. Rxnbwi-11.D (rxn38691_c), EC 2.7.1.35
   Pyridoxal + ATP <=> Pyridoxal phosphate + ADP + H+  (cytosol)
   Genes: rsk:RSKD131_0231 or yca:F0T03_10380

4. 2.7.1.35 (Plastidal) (rxn38694_c)
   PM + ATP <=> Pyridoxamine phosphate + ADP + H+  (cytosol)
   Genes: rsk:RSKD131_0231 or yca:F0T03_10380

5. 1.4.3.5 (Plastidal) (rxn31960_c)
   H2O + O2 + Pyridoxamine phosphate => NH3 + Pyridoxal phosphate + H2O2  (cytosol)
   Genes: yca:F0T03_10370

6. PYRIDOXINE-4-DEHYDROGENASE-RXN (rxn38275_c), EC 1.1.1.65
   NADP + Pyridoxol <=> NADPH + H+ + Pyridoxal  (cytosol)
   Genes: rru:Rru_A1059 or bur:Bcep18194_B2855 or now:GBF35_23905

7. O-Phospho-4-hydroxy-L-threonine phospho-lyase (adding water) (rxn03446_c), EC 4.2.3.1
   4-(Phosphonooxy)-threonine + H2O => 4-Hydroxy-L-threonine + Phosphate  (cytosol)
   Genes: cff:CFF8240_1082 or yca:F0T03_03600

8. NAD-dependent threonine 4-phosphate dehydrogenase (rxn03951_c), EC 1.1.1.262
   NAD + 4-(Phosphonooxy)-threonine <=> 2-Amino-3-oxo-4-phosphonooxybutyrate + NADH + H+  (cytosol)
   Genes: yca:F0T03_03755 or rhj:HZY79_12550

9. rxn05116 (rxn05116_c)
   H+ + 2-Amino-3-oxo-4-phosphonooxybutyrate => CO2 + 3-Amino-2-oxopropyl phosphate  (cytosol)
   Genes: yca:F0T03_03755 or rhj:HZY79_12550

10. pyridoxine 5'-phosphate synthase (rxn04070_c), EC 2.6.99.2
   3-Amino-2-oxopropyl phosphate + 1-deoxy-D-xylulose5-phosphate => Pyridoxine phosphate + 2 H2O + Phosphate + H+  (cytosol)
   Genes: ctt:CtCNB1_0984 or yca:F0T03_05575

11. D-erythrose 4-phosphate:NAD+ oxidoreductase (rxn01331_c), EC 1.2.1.72
   H2O + NAD + D-Erythrose4-phosphate <=> 4-Phosphoerythronate + NADH + 2 H+  (cytosol)
   Genes: yca:F0T03_17650

12. 4-phospho-D-erythronate:NAD+ 2-oxidoreductase (rxn02939_c), EC 1.1.1.290
   4-Phosphoerythronate + NAD <=> 2-Oxo-3-hydroxy-4-phosphobutanoate + NADH + H+  (cytosol)
   Genes: yca:F0T03_07490

13. O-Phospho-4-hydroxy-L-threonine:2-oxoglutarate aminotransferase (rxn03445_c), EC 2.6.1.52
   4-(Phosphonooxy)-threonine + 2-Oxoglutarate <=> L-Glutamate + 2-Oxo-3-hydroxy-4-phosphobutanoate  (cytosol)
   Genes: yca:F0T03_08510

14. Pyridoxine:oxygen oxidoreductase (deaminating) (rxn01252_c), EC 1.1.3.12, 1.4.3.5
   O2 + Pyridoxol => H2O2 + Pyridoxal  (cytosol)
   Genes: yca:F0T03_10370

15. Pyridoxamine:oxygen oxidoreductase (deaminating) (rxn01251_c), EC 1.4.3.5
   PM + H2O + O2 => NH3 + H2O2 + Pyridoxal  (cytosol)
   Genes: yca:F0T03_10370